PLPP3: predicted functional interactions
Reactome functional interaction network. Organism: Homo sapiens.

- PLPP3 has a predicted functional interaction (classifier score) with PLPP1 (0.91), PLPP2 (0.91).